# Glycosphingolipid biosynthesis - globo and isoglobo series - Silene latifolia (white campion)
KEGG pathway slaf00603
Organism: Silene latifolia (white campion) (Eukaryotes > Plants > Eudicots > Pink family)
Projected from a reference pathway through KEGG orthologs, so not all of it need apply to this organism.
Only part of this genome's gene assignments is listed here.
Class: Metabolism > Glycan biosynthesis and metabolism

[Reactions]
- Lactosylceramide => Globotriaosylceramide. UDP-D-galactose + Lactosylceramide <=> UDP + Globotriaosylceramide (R05960, EC 2.4.1.228). Catalysed by lactosylceramide 4-alpha-galactosyltransferase: 141590691.
- Globoside => IV4-alpha-Gal-Gb4Cer. UDP-D-galactose + Globoside <=> UDP + IV4-alpha-Gal-Gb4Cer (R11376, EC 2.4.1.228). Catalysed by lactosylceramide 4-alpha-galactosyltransferase: 141590691.
- NORint => NOR2 antigen. UDP-D-galactose + NORint <=> UDP + NOR2 antigen (R11377, EC 2.4.1.228). Catalysed by lactosylceramide 4-alpha-galactosyltransferase: 141590691.
